Organism: Solimonas fluminis. Proteins placed by automatic annotation (unreviewed entries).

Member: preQ1 synthase (EC 1.7.1.13). Genes: queF (C3942_15485, A0A2S5TDA9)
  7-aminomethyl-7-carbaguanine + 2 NADP(+) = 7-cyano-7-carbaguanine + 2 NADPH + 3 H(+) [RHEA:13409]
Member: tRNA-guanosine(34) preQ1 transglycosylase (EC 2.4.2.29). Genes: tgt (C3942_01875, A0A2S5TL42)
  7-aminomethyl-7-carbaguanine + guanosine(34) in tRNA = 7-aminomethyl-7-carbaguanosine(34) in tRNA + guanine [RHEA:24104]
Member: S-adenosylmethionine:tRNA ribosyltransferase-isomerase (EC 2.4.99.17). Genes: queA (C3942_01895, A0A2S5TKZ5)
  7-aminomethyl-7-carbaguanosine(34) in tRNA + S-adenosyl-L-methionine = epoxyqueuosine(34) in tRNA + adenine + L-methionine + 2 H(+) [RHEA:32155]
Member: epoxyqueuosine reductase (EC 1.17.99.6). Genes: queG (C3942_17780, A0A2S5TCE7)
  epoxyqueuosine(34) in tRNA + AH2 = queuosine(34) in tRNA + A + H2O [RHEA:32159]

Pathway: tRNA-queuosine biosynthesis (trna modification) in Solimonas fluminis.
